Pentose phosphate pathway in Snodgrassella communis

Class: Carbohydrate degradation. Proteins placed by automatic annotation (unreviewed entries).

Sub-pathway: D-ribose 5-phosphate from D-ribulose 5-phosphate (non-oxidative stage)
Step 1 of 1: ribose-5-phosphate isomerase (EC 5.3.1.6). Genes: rpiA (SALWKB29_0587, A0A836MQW6)
  aldehydo-D-ribose 5-phosphate = D-ribulose 5-phosphate [RHEA:14657]

Sub-pathway: D-glyceraldehyde 3-phosphate and beta-D-fructose 6-phosphate from D-ribose 5-phosphate and D-xylulose 5-phosphate (non-oxidative stage)
Step 2 of 3: transaldolase (EC 2.2.1.2). Genes: tal (SALWKB29_0108, A0A836MS68)
  D-sedoheptulose 7-phosphate + D-glyceraldehyde 3-phosphate = D-erythrose 4-phosphate + beta-D-fructose 6-phosphate [RHEA:17053]

Sub-pathway: D-ribulose 5-phosphate from D-glucose 6-phosphate (oxidative stage)
Step 2 of 3: 6-phosphogluconolactonase (EC 3.1.1.31). Genes: pgl (SALWKB29_2066, A0A066TGC8)
  6-phospho-D-glucono-1,5-lactone + H2O = 6-phospho-D-gluconate + H(+) [RHEA:12556]
